PYY
Organism: Canis lupus familiaris
Protein name: Peptide YY

Receptors in cell-cell communication lists:
1. NPY1R (Neuropeptide Y receptor type 1): listed by ConnectomeDB2025; inferred from the human pair; PMID 12665544
2. NPY2R: listed by ConnectomeDB2025; inferred from the human pair; PMID 11408607, 7592910, 8632753
3. NPY4R: listed by ConnectomeDB2025; inferred from the human pair; PMID 7592911
4. NPY5R (Neuropeptide Y receptor type 5): listed by ConnectomeDB2025; inferred from the human pair; PMID 12665544